# Virion - Lassa virus and SFTS virus - Bombyx mandarina (wild silkworm)
KEGG pathway bman03273
Organism: Bombyx mandarina (wild silkworm) (Eukaryotes > Animals > Insects > Lepidoptera)
Projected from a reference pathway through KEGG orthologs, so not all of it need apply to this organism.
Class: Genetic Information Processing > Information processing in viruses

Genes
* Dg (114241291): dystroglycan isoform X1 [K06265]
* LOC114239284 (114239284): endochitinase A-like [K06528]
* zip (114244625): myosin heavy chain, non-muscle isoform X1 [K10352]
